A KEGG organism pathway
Organism: Natrinema pellirubrum (Prokaryotes > Archaea > Methanobacteriota > Natrinema)
Genes are placed on KEGG's reference pathway by orthology. The organism may not use every step.

Reaction sequence 1:
1. GTP => (8S)-3',8-Cyclo-7,8-dihydroguanosine 5'-triphosphate. GTP + S-Adenosyl-L-methionine + Reduced acceptor <=> (8S)-3',8-Cyclo-7,8-dihydroguanosine 5'-triphosphate + 5'-Deoxyadenosine + L-Methionine + Acceptor (R09394, EC 4.1.99.22). Catalysed by GTP 3',8-cyclase: Natpe_1669.
2. (8S)-3',8-Cyclo-7,8-dihydroguanosine 5'-triphosphate => Precursor Z. (8S)-3',8-Cyclo-7,8-dihydroguanosine 5'-triphosphate + H2O <=> Precursor Z + Diphosphate (R11372, EC 4.6.1.17). Catalysed by cyclic pyranopterin monophosphate synthase: Natpe_1210.
3. Precursor Z => Molybdopterin. Precursor Z + 2 Thiocarboxy-[sulfur-carrier protein] <=> Molybdopterin + 2 Sulfur-carrier protein (R09395, EC 2.8.1.12). Catalysed by molybdopterin synthase catalytic subunit: Natpe_0443.
4. Molybdopterin => Adenylated molybdopterin. ATP + Molybdopterin <=> Diphosphate + Adenylated molybdopterin (R09726, EC 2.7.7.75). Catalysed by molybdopterin adenylyltransferase: Natpe_3345, Natpe_3434.
5. Adenylated molybdopterin => Molybdoenzyme molybdenum cofactor. Adenylated molybdopterin + Molybdate <=> Molybdoenzyme molybdenum cofactor + AMP + H2O (R09735, EC 2.10.1.1). Catalysed by molybdopterin molybdotransferase: Natpe_0456, Natpe_0459.

Further reactions:
7,8-Dihydroneopterin 3'-triphosphate => 7,8-Dihydroneopterin. 7,8-Dihydroneopterin 3'-triphosphate + 3 H2O <=> 7,8-Dihydroneopterin + 3 Orthophosphate (R04620, EC 3.1.3.1). Catalysed by alkaline phosphatase D: Natpe_2095.
7,8-Dihydroneopterin => 6-(Hydroxymethyl)-7,8-dihydropterin. 7,8-Dihydroneopterin <=> Glycolaldehyde + 6-(Hydroxymethyl)-7,8-dihydropterin (R03504, EC 4.1.2.25). Catalysed by dihydroneopterin aldolase: Natpe_3415.
6-(Hydroxymethyl)-7,8-dihydropterin => 6-Hydroxymethyl-7,8-dihydropterin diphosphate. ATP + 6-(Hydroxymethyl)-7,8-dihydropterin <=> AMP + 6-Hydroxymethyl-7,8-dihydropterin diphosphate (R03503, EC 2.7.6.3). Catalysed by 2-amino-4-hydroxy-6-hydroxymethyldihydropteridine diphosphokinase: Natpe_2284.
6-(Hydroxymethyl)-7,8-dihydropterin => Dihydropteroate. 6-(Hydroxymethyl)-7,8-dihydropterin + 4-Aminobenzoate <=> Dihydropteroate + H2O (R03066, EC 2.5.1.15). Catalysed by dihydropteroate synthase: Natpe_2285; dihydrofolate synthase / dihydropteroate synthase: Natpe_0618.
6-Hydroxymethyl-7,8-dihydropterin diphosphate => Dihydropteroate. 6-Hydroxymethyl-7,8-dihydropterin diphosphate + 4-Aminobenzoate <=> Diphosphate + Dihydropteroate (R03067, EC 2.5.1.15). Catalysed by dihydropteroate synthase: Natpe_2285; dihydrofolate synthase / dihydropteroate synthase: Natpe_0618.
Dihydropteroate => Dihydrofolate. ATP + Dihydropteroate + L-Glutamate <=> ADP + Orthophosphate + Dihydrofolate (R02237, EC 6.3.2.12). Catalysed by dihydrofolate synthase / dihydropteroate synthase: Natpe_0618.
Dihydrofolate <=> Tetrahydrofolate. Tetrahydrofolate + NAD+ <=> Dihydrofolate + NADH + H+ (R00936, EC 1.5.1.3). Catalysed by dihydrofolate reductase: Natpe_2495.
Dihydrofolate <=> Tetrahydrofolate. Tetrahydrofolate + NADP+ <=> Dihydrofolate + NADPH + H+ (R00939, EC 1.5.1.3). Catalysed by dihydrofolate reductase: Natpe_2495.
7,8-Dihydroneopterin 3'-triphosphate => 6-Carboxy-5,6,7,8-tetrahydropterin. 7,8-Dihydroneopterin 3'-triphosphate + H2O <=> 6-Carboxy-5,6,7,8-tetrahydropterin + Acetaldehyde + Triphosphate (R09959, EC 4.1.2.50). Catalysed by 6-pyruvoyltetrahydropterin/6-carboxytetrahydropterin synthase: Natpe_2892.
6-Carboxy-5,6,7,8-tetrahydropterin => 7-Carboxy-7-carbaguanine. 6-Carboxy-5,6,7,8-tetrahydropterin <=> 7-Carboxy-7-carbaguanine + Ammonia (R10002, EC 4.3.99.3). Catalysed by 7-carboxy-7-deazaguanine synthase: Natpe_2893.
7-Carboxy-7-carbaguanine => 7-Cyano-7-carbaguanine. 2 ATP + Ammonia + 7-Carboxy-7-carbaguanine <=> 2 AMP + 2 Diphosphate + 7-Cyano-7-carbaguanine (R09978, EC 6.3.4.20). Catalysed by 7-cyano-7-deazaguanine synthase: Natpe_2894.
7,8-Dihydroneopterin 3'-triphosphate => 6-Pyruvoyltetrahydropterin. 7,8-Dihydroneopterin 3'-triphosphate <=> 6-Pyruvoyltetrahydropterin + Triphosphate (R04286, EC 4.2.3.12). Catalysed by 6-pyruvoyltetrahydropterin/6-carboxytetrahydropterin synthase: Natpe_2892.
GTP => 7,8-Dihydroneopterin 2',3'-cyclic phosphate. GTP + H2O <=> 7,8-Dihydroneopterin 2',3'-cyclic phosphate + Formate + Diphosphate (R10348, EC 3.5.4.39). Catalysed by GTP cyclohydrolase IV: Natpe_3511.
Dihydrofolate <=> Folate. Dihydrofolate + NAD+ <=> Folate + NADH + H+ (R02235, EC 1.5.1.3). Catalysed by dihydrofolate reductase: Natpe_2495.
Folate => Tetrahydrofolate. Tetrahydrofolate + 2 NAD+ <=> Folate + 2 NADH + 2 H+ (R00937, EC 1.5.1.3). Catalysed by dihydrofolate reductase: Natpe_2495.
Folate => Tetrahydrofolate. Tetrahydrofolate + 2 NADP+ <=> Folate + 2 NADPH + 2 H+ (R00940, EC 1.5.1.3). Catalysed by dihydrofolate reductase: Natpe_2495.
Dihydrofolate <=> Folate. Dihydrofolate + NADP+ <=> Folate + NADPH + H+ (R02236, EC 1.5.1.3). Catalysed by dihydrofolate reductase: Natpe_2495.
4a-Hydroxytetrahydrobiopterin => Dihydrobiopterin. 4a-Hydroxytetrahydrobiopterin <=> Dihydrobiopterin + H2O (R04734, EC 4.2.1.96). Catalysed by 4a-hydroxytetrahydrobiopterin dehydratase: Natpe_0563.
7,8-Dihydrobiopterin => Tetrahydrobiopterin. Tetrahydrobiopterin + NADP+ <=> 7,8-Dihydrobiopterin + NADPH + H+ (R11765, EC 1.5.1.3). Catalysed by dihydrofolate reductase: Natpe_2495.
Molybdoenzyme molybdenum cofactor => Guanylyl molybdenum cofactor. Molybdoenzyme molybdenum cofactor + GTP <=> Guanylyl molybdenum cofactor + Diphosphate (R11581, EC 2.7.7.77). Catalysed by molybdenum cofactor guanylyltransferase: Natpe_2902.
5-Phospho-alpha-D-ribose 1-diphosphate + 4-Hydroxybenzoate => 4-(beta-D-Ribofuranosyl)phenol 5'-phosphate. 5-Phospho-alpha-D-ribose 1-diphosphate + 4-Hydroxybenzoate <=> 4-(beta-D-Ribofuranosyl)phenol 5'-phosphate + CO2 + Diphosphate (R11102, EC 2.4.2.54). Catalysed by beta-ribofuranosylaminobenzene 5'-phosphate synthase: Natpe_2068.

The pathway described above: Folate biosynthesis - Natrinema pellirubrum
KEGG pathway npe00790
Class: Metabolism > Metabolism of cofactors and vitamins

Modules complete in this genome:
Molybdenum cofactor biosynthesis, GTP => molybdenum cofactor (M00880)
